Regulon: TRIUR3_26625 targets
Species: Triticum urartu
Database: PlantRegMap
Method: promoter scan with the factor's binding motif, no further support

Genes with the motif in their promoter (343):
TRIUR3_01983, TRIUR3_12338, TRIUR3_11159, TRIUR3_21995, TRIUR3_22913, TRIUR3_22386, EPlTURG00000002464, TRIUR3_10208, TRIUR3_30118, TRIUR3_05573, TRIUR3_12638, TRIUR3_09908, TRIUR3_30811, TRIUR3_00130, TRIUR3_15798, TRIUR3_14695, TRIUR3_04149, TRIUR3_03780, TRIUR3_15582, TRIUR3_08797, TRIUR3_01492, TRIUR3_26808, TRIUR3_30155, TRIUR3_06706, TRIUR3_12403,
TRIUR3_07253, TRIUR3_23503, EPlTURG00000001202, TRIUR3_30883, TRIUR3_20683, TRIUR3_35118, TRIUR3_20120, TRIUR3_01159, TRIUR3_18104, TRIUR3_22912, TRIUR3_17061, TRIUR3_00040, TRIUR3_20177, TRIUR3_33467, TRIUR3_25700, TRIUR3_04079, TRIUR3_06242, TRIUR3_17333, TRIUR3_23766, TRIUR3_16633, TRIUR3_29713, TRIUR3_26779, TRIUR3_00558, TRIUR3_34025, TRIUR3_32168,
TRIUR3_29785, TRIUR3_09893, TRIUR3_07487, TRIUR3_21798, TRIUR3_04748, TRIUR3_30034, TRIUR3_05039, TRIUR3_25065, TRIUR3_10201, TRIUR3_23440, TRIUR3_19119, TRIUR3_31578, TRIUR3_19279, TRIUR3_27224, TRIUR3_14791, TRIUR3_30796, TRIUR3_01548, TRIUR3_03206, TRIUR3_27478, TRIUR3_20582, TRIUR3_33167, TRIUR3_03836, TRIUR3_20634, TRIUR3_20305, TRIUR3_16344,
TRIUR3_02402, TRIUR3_12323, TRIUR3_21502, TRIUR3_01984, TRIUR3_01874, TRIUR3_00945, TRIUR3_23368, TRIUR3_07509, TRIUR3_21267, TRIUR3_10902, TRIUR3_02269, TRIUR3_17093, TRIUR3_04314, TRIUR3_20042, TRIUR3_25911, TRIUR3_03610, TRIUR3_26499, TRIUR3_04257, TRIUR3_31344, TRIUR3_08289, TRIUR3_28196, TRIUR3_10392, TRIUR3_09919, TRIUR3_33071, TRIUR3_00206,
TRIUR3_30914, TRIUR3_09322, TRIUR3_10156, TRIUR3_22570, TRIUR3_11790, TRIUR3_12567, TRIUR3_22407, TRIUR3_11426, TRIUR3_31106, TRIUR3_34957, TRIUR3_09967, TRIUR3_27357, TRIUR3_20870, TRIUR3_32097, TRIUR3_10524, TRIUR3_16527, TRIUR3_08360, TRIUR3_24603, TRIUR3_08864, TRIUR3_35015, TRIUR3_27992, TRIUR3_26965, TRIUR3_31388, TRIUR3_21504, TRIUR3_11982,
TRIUR3_19662, TRIUR3_29507, TRIUR3_18009, TRIUR3_11356, EPlTURG00000000237, TRIUR3_06956, TRIUR3_34348, TRIUR3_32350, TRIUR3_03992, TRIUR3_07301, TRIUR3_00192, TRIUR3_33053, TRIUR3_06571, TRIUR3_21562, TRIUR3_18779, EPlTURG00000001497, TRIUR3_02304, TRIUR3_13350, TRIUR3_30611, TRIUR3_24451, TRIUR3_28330, TRIUR3_07456, TRIUR3_27269, TRIUR3_21436, TRIUR3_05599,
TRIUR3_01501, TRIUR3_33036, TRIUR3_27918, TRIUR3_15056, TRIUR3_31641, TRIUR3_27408, TRIUR3_20954, TRIUR3_27995, TRIUR3_33177, TRIUR3_19046, TRIUR3_17689, TRIUR3_26180, TRIUR3_22477, TRIUR3_09239, TRIUR3_17015, TRIUR3_02481, TRIUR3_05681, TRIUR3_28628, TRIUR3_28387, TRIUR3_12572, TRIUR3_19077, TRIUR3_33964, TRIUR3_04546, TRIUR3_33888, TRIUR3_07178,
TRIUR3_18255, TRIUR3_26292, TRIUR3_09311, TRIUR3_14960, TRIUR3_13443, TRIUR3_24442, TRIUR3_05043, TRIUR3_08813, TRIUR3_20751, TRIUR3_17330, TRIUR3_07219, TRIUR3_20253, TRIUR3_21927, TRIUR3_19890, TRIUR3_19031, TRIUR3_29258, TRIUR3_28715, TRIUR3_33093, EPlTURG00000001459, TRIUR3_30974, TRIUR3_07423, TRIUR3_24716, TRIUR3_00867, TRIUR3_19611, TRIUR3_10572,
TRIUR3_01959, TRIUR3_28098, TRIUR3_29880, TRIUR3_29764, TRIUR3_34870, TRIUR3_24332, TRIUR3_23769, TRIUR3_12239, TRIUR3_30403, TRIUR3_02164, TRIUR3_10630, TRIUR3_17638, TRIUR3_27428, TRIUR3_20052, TRIUR3_11208, TRIUR3_18153, TRIUR3_10567, TRIUR3_14780, TRIUR3_19096, TRIUR3_28433, TRIUR3_21973, TRIUR3_10259, TRIUR3_24892, EPlTURG00000002477, TRIUR3_02117,
TRIUR3_35018, TRIUR3_13811, TRIUR3_23184, TRIUR3_03788, TRIUR3_29721, TRIUR3_19163, TRIUR3_07852, TRIUR3_33912, TRIUR3_28523, TRIUR3_25320, TRIUR3_15525, TRIUR3_31124, TRIUR3_32357, TRIUR3_10435, EPlTURG00000001069, TRIUR3_00347, TRIUR3_29400, TRIUR3_13812, TRIUR3_20518, TRIUR3_05215, TRIUR3_16685, TRIUR3_10661, TRIUR3_26144, TRIUR3_30470, TRIUR3_14786,
TRIUR3_27109, TRIUR3_04589, TRIUR3_18344, TRIUR3_18093, TRIUR3_34453, TRIUR3_10079, TRIUR3_29120, TRIUR3_18605, TRIUR3_15907, TRIUR3_18975, TRIUR3_10722, TRIUR3_14906, TRIUR3_00131, TRIUR3_24117, TRIUR3_32740, TRIUR3_18814, TRIUR3_31434, TRIUR3_11575, TRIUR3_02603, TRIUR3_19406, TRIUR3_34958, TRIUR3_15482, TRIUR3_00666, TRIUR3_12845, TRIUR3_26531,
TRIUR3_27065, TRIUR3_30778, TRIUR3_00133, EPlTURG00000002456, TRIUR3_02326, TRIUR3_12581, TRIUR3_14873, TRIUR3_17800, TRIUR3_15438, TRIUR3_21432, TRIUR3_09332, TRIUR3_00256, TRIUR3_28959, TRIUR3_23523, TRIUR3_09425, TRIUR3_30577, TRIUR3_31506, TRIUR3_11343, TRIUR3_07314, TRIUR3_15739, TRIUR3_08701, TRIUR3_05510, TRIUR3_05489, TRIUR3_24953, TRIUR3_30830,
TRIUR3_24496, TRIUR3_12992, TRIUR3_26571, TRIUR3_33339, TRIUR3_20271, TRIUR3_24792, TRIUR3_00672, TRIUR3_30100, TRIUR3_13110, TRIUR3_11964, TRIUR3_22342, TRIUR3_02497, TRIUR3_24284, TRIUR3_12832, TRIUR3_23716, TRIUR3_21623, TRIUR3_20199, TRIUR3_32127, TRIUR3_29497, EPlTURG00000002301, TRIUR3_10933, TRIUR3_01822, TRIUR3_06102, TRIUR3_25059, TRIUR3_16941,
TRIUR3_15164, TRIUR3_06406, TRIUR3_22305, TRIUR3_08703, TRIUR3_02488, TRIUR3_32533, TRIUR3_10093, TRIUR3_26285, TRIUR3_29592, TRIUR3_08395, EPlTURG00000002132, TRIUR3_05234, TRIUR3_21078, TRIUR3_16334, TRIUR3_01588, TRIUR3_01394, TRIUR3_35044, TRIUR3_26883
